# Multi-process regulation > phosphatidylinositol and inositol phosphate system > biosynthesis > phosphatidylinositol synthase (PIS)

Organism: Beta vulgaris
Source: MapMan bin assignment (PLAZA 5.0)

Genes assigned to this bin (2):
- EL10Ac7g18178
- EL10Ac9g21377

Identifier: 27.5.1.1
Parent bin: Multi-process regulation > phosphatidylinositol and inositol phosphate system > biosynthesis
